Organism: Clostridium tagluense. Proteins placed by automatic annotation (unreviewed entries).

Sub-pathway: N-formimidoyl-L-glutamate from L-histidine
Step 1 of 3: histidine ammonia-lyase (EC 4.3.1.3). Genes: hutH (Ctaglu_29930, A0A401UPB2)
  L-histidine = trans-urocanate + NH4(+) [RHEA:21232]
Step 2 of 3: urocanate hydratase (EC 4.2.1.49). Genes: hutU_1 (Ctaglu_02500, A0A401UGD5), hutU_2 (Ctaglu_24980, A0A401UMW3)
  4-imidazolone-5-propanoate = trans-urocanate + H2O [RHEA:13101]
Step 3 of 3: imidazolonepropionase (EC 3.5.2.7). Genes: hutI (Ctaglu_29950, A0A401UPA6)
  4-imidazolone-5-propanoate + H2O = N-formimidoyl-L-glutamate [RHEA:23660]

Sub-pathway: L-glutamate from N-formimidoyl-L-glutamate (hydrolase route)
Step 1 of 1: formimidoylglutamase (EC 3.5.3.8). Genes: hutG (Ctaglu_39150, A0A401URU8)
  N-formimidoyl-L-glutamate + H2O = formamide + L-glutamate [RHEA:22492]

Not placed at a step:
Other members. Genes: Ctaglu_29940 (A0A401UPD7)

Pathway: L-histidine degradation into L-glutamate (amino-acid degradation) in Clostridium tagluense.
